Predicted complex INKA1-TTC19
Organism: Homo sapiens
Complex Portal accession: CPX-24136

Components:
TTC19 (Tetratricopeptide repeat protein 19, mitochondrial, UniProt Q6DKK2)
INKA1 (PAK4-inhibitor INKA1, UniProt Q96EL1)

hu.MAP: huMAP3_12223.1
Evidence: machine learning method evidence used in automatic assertion (ECO:0008004)